A KEGG organism pathway
Organism: Gekko japonicus (Schlegel's Japanese gecko) (Eukaryotes > Animals > Reptiles > Squamata)
Derived from the reference map by orthology, which does not show that the pathway is active here.

## Interactions and regulation (reference wiring, genes placed by orthology)
* Key: -> activation, -| inhibition, => induced expression, =| repressed expression, --- binding, -+- dissociation, ..> indirect effect, -/- lost interaction, ... state change.
* RAB7A/RAB7B --- RILP
* RILP --- the complex of DYNC1H1 group (DYNC1H1, DYNC2H1, DYNC1I2, DYNC1I1, DYNC1LI1, DYNC1LI2, DYNC2LI1, DYNLL2, DYNLL1, DYNLRB1, DYNLT1, 107111864 [DYNLRB]) + DCTN1 group (DCTN1, DCTN2, DCTN3, DCTN4, DCTN5, DCTN6, ACTR1B, ACTR1A, ACTR10)
* the complex of DYNC1H1 group + DCTN1 group --- the complex of TUBA1B group (TUBA1B, TUBA1A, TUBA4A, 107105839 [TUBA], 107107863 [TUBA], 107108029 [TUBA], 107108031 [TUBA], 107110544 [TUBA], 107123636 [TUBA], 107123995 [TUBA], 107126161 [TUBA], 107126162 [TUBA]) + TUBB3 group (TUBB3, TUBB6, TUBB4B, TUBB, TUBB2B, 107111929 [TUBB], 107122562 [TUBB], 107123842 [TUBB], 107125377 [TUBB])
* RAB7A/RAB7B --- RUFY4/FYCO1
* RUFY4/FYCO1 --- KIF5B group (KIF5B, KIF5A, KIF5C, KLC3, KLC1, KLC2, KLC4)
* KIF5B group --- the complex of TUBA1B group + TUBB3 group
* ARL8B/ARL8A --- PLEKHM2
* PLEKHM2 -> KIF5B group
* PLEKHM2 -| RAB9A/RAB9B
* RAB9A/RAB9B -> M6PR (indirect effect)
* RAB9A/RAB9B --- 107119023 [GCC2]
* 107119023 [GCC2] --- STX10
* PFN4 group (PFN4, PFN2, PFN3, PFN1, 107114138 [PFN]) -> ACTG1/107106287 [ACTB_G1]/107117852 [ACTB_G1] (indirect effect)
* 107124864 [FLNA]/107124877 [FLNA] -> ACTG1/107106287 [ACTB_G1]/107117852 [ACTB_G1] (indirect effect)
* the complex of ANXA2 + S100A10 --- 107115049 [AHNAK]
* 107115049 [AHNAK] --- ACTG1/107106287 [ACTB_G1]/107117852 [ACTB_G1]
* RALA -> the complex of EXOC2 + EXOC5
* 107123687 [ARHGEF26] -> RHOG/107108516 [RHOG]
* RHOG/107108516 [RHOG] -> ELMO2
* CDC42 -> NOD1; PAK1/PAK3 (indirect effect)
* PAK1/PAK3 -> MYO6; RAF1 (phosphorylation)
* MYO6 -> PIK3CD group (PIK3CD, PIK3CB, PIK3CA, PIK3CG, PIK3C2B, PIK3C2A, 107118085 [PIK3CA_B_D]) (indirect effect)
* PIK3CD group is linked to CYTH2 group (CYTH2, CYTH1, CYTH3, 107105916 [CYTH]) via Phosphatidylinositol-3,4,5-trisphosphate
* PIK3CD group is linked to SNX9/SNX18/SNX33 via 1-Phosphatidyl-1D-myo-inositol 3,4-bisphosphate
* SNX9/SNX18/SNX33 -> 107112840 [WASL]/107115724 [WASL]/107120737 [WASL]; DNM2 (indirect effect)
* CYTH2 group -> 107122631 [ARF6]
* 107122631 [ARF6] -> 107108720 [ARF1_2]/107108723 [ARF1_2]
* 107108720 [ARF1_2]/107108723 [ARF1_2] -> the complex of WASF3/107124673 [WASF3] + ABI1 + BRK1 + NCKAP1L/107106014 [NCKAP1] + 107110223 [CYFIP]/107124835 [CYFIP]
* the complex of WASF3/107124673 [WASF3] + ABI1 + BRK1 + NCKAP1L/107106014 [NCKAP1] + 107110223 [CYFIP]/107124835 [CYFIP] -> ACTR2 group (ACTR2, ACTR3, ARPC5, ARPC5L, ARPC4, ARPC3, ARPC1B, ARPC1A, ARPC2, 107107618 [ACTR2], 107123154 [ACTR3])
* ACTR2 group -> ACTG1/107106287 [ACTB_G1]/107117852 [ACTB_G1]
* RAF1 -> MAP2K1/MAP2K2 (phosphorylation)
* MAP2K1/MAP2K2 -> MAPK1/MAPK3 (phosphorylation)
* MAPK1/MAPK3 -> FOS/JUN
* FOS/JUN => 107119827 [TNF]; 107118765 [IL1B]; IL6; 107114920 [IL8]
* NOD1 -> RIPK2/107111703 [RIPK2]/107126194 [RIPK2]
* RIPK2/107111703 [RIPK2]/107126194 [RIPK2] -> the complex of NFKB1 + RELA (indirect effect)
* the complex of NFKB1 + RELA => 107119827 [TNF]; 107118765 [IL1B]; IL6; 107114920 [IL8]
* RHOA/107106083 [RHOA]/107124777 [RHOA] -> ROCK2
* RHOA/107106083 [RHOA]/107124777 [RHOA] -> NOD1 (indirect effect)
* ROCK2 -> FHOD1; MYL2 group (MYL2, MYL5, MYL7, MYL9, MYL10, MYL11, 107118014 [MYL12]) (phosphorylation)
* RAC1 -> NOD1; PAK1/PAK3 (indirect effect)
* RAC1 -> the complex of WASF3/107124673 [WASF3] + ABI1 + BRK1 + NCKAP1L/107106014 [NCKAP1] + 107110223 [CYFIP]/107124835 [CYFIP]
* HSP90AB1 group (HSP90AB1, HSP90AA1, HSP90B1, 107116576 [HSP90A]) -> RIPK2/107111703 [RIPK2]/107126194 [RIPK2]
* CSE1L -> KPNA1/KPNA4/KPNA3
* KPNA1/KPNA4/KPNA3 -> the complex of NFKB1 + RELA
* PKN1 -| the complex of NFKB1 + RELA (indirect effect)
* the complex of LY96 + TLR4 -> TIRAP
* TIRAP -> IRAK1/IRAK4
* IRAK1/IRAK4 -> TRAF6
* TRAF6 -> the complex of MAP3K7 + TAB1/TAB2/TAB3
* the complex of MAP3K7 + TAB1/TAB2/TAB3 -> the complex of IKBKB + CHUK + 107114301 [IKBKG]; MAP2K6/107120519 [MAP2K3]; MAP2K4/MAP2K7 (phosphorylation)
* the complex of IKBKB + CHUK + 107114301 [IKBKG] -> NFKBIA; 107116352 [RP-S3e] (phosphorylation)
* NFKBIA -+- the complex of NFKB1 + RELA
* 107116352 [RP-S3e] -> the complex of NFKB1 + RELA
* MAP2K4/MAP2K7 -> MAPK9/107114224 [JNK]/107119264 [JNK] (phosphorylation)
* MAPK9/107114224 [JNK]/107119264 [JNK] -> FOS/JUN (phosphorylation)
* MAP2K6/107120519 [MAP2K3] -> MAPK1/MAPK3; MAPK12 group (MAPK12, MAPK11, MAPK13, 107110975 [P38]) (phosphorylation)
* MAPK12 group -> FOS/JUN
* 107107978 [TLR2]/107119739 [TLR2] -> TIRAP
* TIRAP -> IRAK1/IRAK4
* the complex of SKP1 + FBXO22 -> NFKBIA (ubiquitination)
* HRAS -> RAF1
* CTNNB1 -> TCF7 group (TCF7, TCF7L1, TCF7L2, LEF1)
* TCF7 group => MYC
* 107119827 [TNF] -> 107121596 [TNFRSF1A]
* 107121596 [TNFRSF1A] -> the complex of TRADD + TRAF2/107118266 [TRAF2] + RIPK1 + 107108361 [BIRC2_3]/107125246 [BIRC2_3]
* the complex of TRADD + TRAF2/107118266 [TRAF2] + RIPK1 + 107108361 [BIRC2_3]/107125246 [BIRC2_3] -> the complex of MAP3K7 + TAB1/TAB2/TAB3; FADD
* GAPDH -> the complex of TRADD + TRAF2/107118266 [TRAF2] + RIPK1 + 107108361 [BIRC2_3]/107125246 [BIRC2_3]
* RHOB/RHOH -> AKT2/AKT1/107121519 [AKT] (indirect effect)
* AKT2/AKT1/107121519 [AKT] -| CASP3 (indirect effect)
* TRAF6 -| 107108130 [BCL2] (indirect effect)
* TRAF6 -> BAK1/107116597 [BAX]/107116610 [BAX] (indirect effect)
* BAK1/107116597 [BAX]/107116610 [BAX] -> 107112590 [CYC]/107126216 [CYC] (indirect effect)
* TNFSF10 -> TNFRSF10B/107124146 [TNFRSF10A_B]
* TNFRSF10B/107124146 [TNFRSF10A_B] -> FADD
* NAIP -> NLRC4
* NLRC4 -> 107112418 [CASP1]
* 107112418 [CASP1] -> 107112418 [CASP1] (indirect effect)
* 107112418 [CASP1] -> 107116145 [IL18]; 107118765 [IL1B]
* AKT2/AKT1/107121519 [AKT] -| 107112418 [CASP1] (indirect effect)
* RAC1 -> 107112418 [CASP1] (indirect effect)
* 107112418 [CASP1] -> 107112418 [CASP1] (indirect effect)

## Genes
* GAPDH (107118411): glyceraldehyde-3-phosphate dehydrogenase [K00134; EC 1.2.1.12]
* PIK3CD (107107376): phosphatidylinositol-4,5-bisphosphate 3-kinase catalytic subunit delta [K00922; EC 2.7.1.153]
* PIK3CB (107110507): phosphatidylinositol-4,5-bisphosphate 3-kinase catalytic subunit beta [K00922; EC 2.7.1.153]
* PIK3CA (107110982): phosphatidylinositol-4,5-bisphosphate 3-kinase catalytic subunit alpha [K00922; EC 2.7.1.153]
* 107118085: phosphatidylinositol 4,5-bisphosphate 3-kinase catalytic subunit alpha isoform-like [K00922; EC 2.7.1.153]
* PIK3C2B (107119701): phosphatidylinositol-4-phosphate 3-kinase catalytic subunit type 2 beta [K00923; EC 2.7.1.154]
* PIK3C2A (107120532): phosphatidylinositol-4-phosphate 3-kinase catalytic subunit type 2 alpha [K00923; EC 2.7.1.154]
* 107112418: caspase-1-like [K01370; EC 3.4.22.36]
* CTNNB1 (107105520): catenin beta 1 [K02105]
* 107116597: apoptosis regulator BAX-like [K02159]
* 107116610: apoptosis regulator BAX-like [K02159]
* 107108130: apoptosis regulator Bcl-2 [K02161]
* CASP3 (107115654): caspase 3 [K02187; EC 3.4.22.56]
* FADD (107118889): FAS-associated death domain protein [K02373]
* NFKB1 (107105754): nuclear factor kappa B subunit 1 [K02580]
* TCF7 (107125983): transcription factor 7 (T-cell specific, HMG-box) [K02620]
* HRAS (107112057): HRas proto-oncogene, GTPase [K02833]
* RIPK1 (107123834): receptor interacting serine/threonine kinase 1 [K02861; EC 2.7.11.1]
* 107116352: 40S ribosomal protein S3-like [K02985]
* SKP1 (107125984): S-phase kinase associated protein 1 [K03094]
* 107119827: tumor necrosis factor superfamily, member 2 [K03156]
* 107121596: tumor necrosis factor receptor superfamily member 1A-like [K03158]
* TRADD (107106022): TNFRSF1A associated via death domain [K03171]
* TRAF2 (107115164): TNF receptor associated factor 2 [K03173; EC 2.3.2.27]
* 107118266: TNF receptor-associated factor 2-like [K03173; EC 2.3.2.27]
* TRAF6 (107116985): TNF receptor associated factor 6 [K03175; EC 2.3.2.27]
* 107109017: thioredoxin [K03671]
* TXN2 (107109541): thioredoxin [K03671]
* HSP90AB1 (107115264): molecular chaperone HtpG [K04079]
* 107116576: molecular chaperone HtpG [K04079]
* HSP90AA1 (107116644): molecular chaperone HtpG [K04079]
* RAF1 (107118023): Raf-1 proto-oncogene, serine/threonine kinase [K04366; EC 2.7.11.1]
* MAP2K1 (107121194): mitogen-activated protein kinase kinase 1 [K04368; EC 2.7.12.2]
* MAP2K2 (107118240): mitogen-activated protein kinase kinase 2 [K04369; EC 2.7.12.2]
* MAPK1 (107115252): mitogen-activated protein kinase 1 [K04371; EC 2.7.11.24]
* MAPK3 (107117455): mitogen-activated protein kinase 3 [K04371; EC 2.7.11.24]
* MYC (107122472): v-myc avian myelocytomatosis viral oncogene homolog [K04377]
* FOS (107118325): Fos proto-oncogene, AP-1 transcription factor subunit [K04379]
* RAC1 (107123053): ras-related C3 botulinum toxin substrate 1 (rho family, small GTP binding protein Rac1) [K04392]
* CDC42 (107116700): cell division cycle 42 [K04393]
* 107117397: caspase-7-like [K04397; EC 3.4.22.60]
* 107122431: caspase-7-like [K04397; EC 3.4.22.60]
* TAB1 (107117159): TGF-beta activated kinase 1 (MAP3K7) binding protein 1 [K04403]
* TAB2 (107114113): TGF-beta activated kinase 1/MAP3K7 binding protein 2 [K04404]
* PAK1 (107118386): p21 (RAC1) activated kinase 1 [K04409; EC 2.7.11.1]
* MAP3K7 (107114874): mitogen-activated protein kinase kinase kinase 7 [K04427; EC 2.7.11.25]
* MAP2K4 (107123125): mitogen-activated protein kinase kinase 4 [K04430; EC 2.7.12.2]
* MAP2K7 (107117671): mitogen-activated protein kinase kinase 7 [K04431; EC 2.7.12.2]
* 107120519: dual specificity mitogen-activated protein kinase kinase 3-like [K04432; EC 2.7.12.2]
* MAP2K6 (107122462): mitogen-activated protein kinase kinase 6 [K04433; EC 2.7.12.2]
* 107124864: filamin-A [K04437]
* 107124877: filamin-A [K04437]
* 107114224: mitogen-activated protein kinase 10 [K04440; EC 2.7.11.24]
* 107119264: mitogen-activated protein kinase 8 [K04440; EC 2.7.11.24]
* MAPK9 (107123710): mitogen-activated protein kinase 9 [K04440; EC 2.7.11.24]
* MAPK12 (107110949): mitogen-activated protein kinase 12 [K04441; EC 2.7.11.24]
* MAPK11 (107110955): mitogen-activated protein kinase 11 [K04441; EC 2.7.11.24]
* 107110975: mitogen-activated protein kinase 14 [K04441; EC 2.7.11.24]
* MAPK13 (107119112): mitogen-activated protein kinase 13 [K04441; EC 2.7.11.24]
* JUN (107111867): Jun proto-oncogene, AP-1 transcription factor subunit [K04448]
* AKT2 (107107366): AKT serine/threonine kinase 2 [K04456; EC 2.7.11.1]
* AKT1 (107108180): AKT serine/threonine kinase 1 [K04456; EC 2.7.11.1]
* 107121519: RAC-gamma serine/threonine-protein kinase [K04456; EC 2.7.11.1]
* CHUK (107117758): conserved helix-loop-helix ubiquitous kinase [K04467; EC 2.7.11.10]
* TCF7L1 (107117396): transcription factor 7 like 1 [K04490]
* TCF7L2 (107121002): transcription factor 7 like 2 [K04491]
* LEF1 (107123114): lymphoid enhancer binding factor 1 [K04492]
* 107106083: Ras homolog gene family, member A [K04513]
* RHOA (107107158): ras homolog family member A [K04513]
* 107124777: Ras homolog gene family, member A [K04513]
* 107118765: interleukin 1 beta [K04519]
* DCTN1 (107117630): dynactin subunit 1 [K04648]
* TNFSF10 (107113859): tumor necrosis factor ligand superfamily member 10 [K04721]
* TNFRSF10B (107107289): TNF receptor superfamily member 10b [K04722]
* 107124146: tumor necrosis factor receptor superfamily member 10A-like [K04722]
* IRAK1 (107108391): interleukin 1 receptor associated kinase 1 [K04730; EC 2.7.11.1]
* IRAK4 (107125917): interleukin 1 receptor associated kinase 4 [K04733; EC 2.7.11.1]
* NFKBIA (107119990): NFKB inhibitor alpha [K04734]
* RELA (107115220): RELA proto-oncogene, NF-kB subunit [K04735]
* LY96 (107114638): lymphocyte antigen 96 [K05400]
* TIRAP (107119895): toll-interleukin 1 receptor (TIR) domain-containing adaptor protein [K05403]
* IL6 (107116125): interleukin 6 [K05405]
* 107116145: interleukin 18 [K05482]
* 107106287: actin, cytoplasmic 1-like [K05692]
* ACTG1 (107108307): actin gamma 1 [K05692]
* 107117852: actin, cytoplasmic type 5 [K05692]
* PAK3 (107106346): p21 (RAC1) activated kinase 3 [K05733; EC 2.7.11.1]
* 107110223: cytoplasmic FMR1-interacting protein 1 [K05749]
* 107124835: cytoplasmic FMR1-interacting protein 2 [K05749]
* 107106014: nck-associated protein 1 [K05750]
* NCKAP1L (107119051): NCK associated protein 1 like [K05750]
* BRK1 (107107145): BRICK1, SCAR/WAVE actin nucleating complex subunit [K05752]
* ARPC5 (107117513): actin related protein 2/3 complex subunit 5 [K05754]
* ARPC5L (107119961): actin related protein 2/3 complex subunit 5 like [K05754]
* ARPC4 (107119103): actin related protein 2/3 complex subunit 4 [K05755]
* ARPC3 (107115903): actin related protein 2/3 complex subunit 3 [K05756]
* ARPC1B (107116920): actin related protein 2/3 complex subunit 1B [K05757]
* ARPC1A (107116923): actin related protein 2/3 complex subunit 1A [K05757]
* ARPC2 (107109411): actin related protein 2/3 complex subunit 2 [K05758]
* PFN4 (107107722): profilin family member 4 [K05759]
* 107114138: profilin-1-like [K05759]
* PFN2 (107121971): profilin 2 [K05759]
* PFN3 (107122301): profilin 3 [K05759]
* PFN1 (107124432): profilin 1 [K05759]
* PKN1 (107113815): protein kinase N1 [K06071; EC 2.7.11.13]
* WASF3 (107112639): WAS protein family, member 3 [K06083]
* 107124673: WAS protein family, member 3 [K06083]
* PTPRC (107115274): protein tyrosine phosphatase, receptor type C [K06478; EC 3.1.3.48]
* PODXL (107115611): podocalyxin-like [K06817]
* EXOC7 (107113172): exocyst complex component 7 [K07195]
* IKBKB (107107812): inhibitor of nuclear factor kappa B kinase subunit beta [K07209; EC 2.7.11.10]
* 107114301: inhibitor of nuclear factor kappa-B kinase subunit gamma [K07210]
* 107105839: tubulin alpha-1C chain-like [K07374]
* TUBA1B (107105862): tubulin alpha 1b [K07374]
* TUBA1A (107105863): tubulin alpha 1a [K07374]
* 107107863: tubulin alpha-8 chain-like [K07374]
* 107108029: tubulin alpha-8 chain [K07374]
* 107108031: tubulin alpha-8 chain-like [K07374]
* 107110544: tubulin alpha-3 chain [K07374]
* TUBA4A (107123634): tubulin alpha 4a [K07374]
* 107123636: tubulin alpha-1D chain [K07374]
* 107123995: tubulin alpha-8 chain [K07374]
* 107126161: tubulin alpha-3 chain [K07374]
* 107126162: tubulin alpha-3 chain-like [K07374]
* TUBB3 (107106537): tubulin beta 3 class III [K07375]
* 107111929: tubulin beta-6 chain [K07375]
* TUBB6 (107113108): tubulin beta 6 class V [K07375]
* TUBB4B (107115171): tubulin beta 4B class IVb [K07375]
* TUBB (107122083): tubulin beta class I [K07375]
* 107122562: tubulin beta chain [K07375]
* 107123842: tubulin beta-1 chain [K07375]
* TUBB2B (107123843): tubulin beta 2B class IIb [K07375]
* 107125377: tubulin beta chain-like [K07375]
* RALA (107125740): Ras-related protein Ral-A [K07834]
* RHOB (107105869): Ras homolog gene family, member B [K07856]
* RHOG (107108483): Ras homolog gene family, member G [K07863]
* 107108516: Ras homolog gene family, member G [K07863]
* RHOJ (107122925): Ras homolog gene family, member J [K07864]
* RHOH (107116395): Ras homolog gene family, member H [K07873]
* RAB5A (107123665): Ras-related protein Rab-5A [K07887]
* RAB5B (107105866): Ras-related protein Rab-5B [K07888]
* RAB5C (107111472): Ras-related protein Rab-5C [K07889]
* RAB7A (107113423): RAB7A, member RAS oncogene family [K07897; EC 3.6.5.2]
* RAB7B (107115327): RAB7B, member RAS oncogene family [K07898]
* RAB9A (107108383): Ras-related protein Rab-9A [K07899]
* RAB9B (107108543): Ras-related protein Rab-9B [K07900]
* 107108720: ADP-ribosylation factor-like [K07937]
* 107108723: ADP-ribosylation factor-like [K07937]
* 107122631: ADP-ribosylation factor 6 [K07941]
* ARL8B (107109010): ADP-ribosylation factor-like protein 8 [K07955]
* ARL8A (107121709): ADP-ribosylation factor-like protein 8 [K07955]
* NOD1 (107111470): nucleotide-binding oligomerization domain-containing protein 1 [K08727]
* 107112590: cytochrome c, somatic [K08738]
* 107126216: cytochrome c, somatic [K08738]
* 107111703: probable serine/threonine-protein kinase WNK10 [K08846; EC 2.7.11.1]
* RIPK2 (107121846): receptor interacting serine/threonine kinase 2 [K08846; EC 2.7.11.1]
* 107126194: receptor-interacting serine/threonine-protein kinase 2-like [K08846; EC 2.7.11.1]
* MLKL (107126191): mixed lineage kinase domain like pseudokinase [K08849; EC 2.7.11.1]
* HSP90B1 (107119977): heat shock protein 90kDa beta [K09487]
* 107114920: interleukin 8 [K10030]
* M6PR (107109332): mannose-6-phosphate receptor, cation dependent [K10089]
* 107107978: toll-like receptor 2 [K10159]
* 107119739: toll-like receptor 2 type-2 [K10159]
* TLR4 (107106055): toll-like receptor 4 [K10160]
* 107110111: toll-like receptor 5 [K10168]
* TLR5 (107121624): toll-like receptor 5 [K10168]
* FBXO22 (107109038): F-box protein 22 [K10302]
* MYL2 (107112184): myosin light chain 2 [K10351]
* MYO6 (107114881): myosin VI [K10358]
* KIF5B (107107784): kinesin family member 5B [K10396; EC 5.6.1.3]
* KIF5A (107119200): kinesin family member 5A [K10396; EC 5.6.1.3]
* KIF5C (107120383): kinesin family member 5C [K10396; EC 5.6.1.3]
* KLC3 (107114935): kinesin light chain 3 [K10407]
* KLC1 (107115988): kinesin light chain 1 [K10407]
* KLC2 (107117508): kinesin light chain 2 [K10407]
* KLC4 (107123083): kinesin light chain 4 [K10407]
* DYNC1H1 (107116637): dynein cytoplasmic 1 heavy chain 1 [K10413]
* DYNC2H1 (107112035): dynein cytoplasmic 2 heavy chain 1 [K10414]
* DYNC1I2 (107107046): dynein cytoplasmic 1 intermediate chain 2 [K10415]
* DYNC1I1 (107110195): dynein cytoplasmic 1 intermediate chain 1 [K10415]
* DYNC1LI1 (107116494): dynein cytoplasmic 1 light intermediate chain 1 [K10416]
* DYNC1LI2 (107121358): dynein cytoplasmic 1 light intermediate chain 2 [K10416]
* DYNC2LI1 (107109513): dynein cytoplasmic 2 light intermediate chain 1 [K10417]
* DYNLL2 (107123511): dynein light chain LC8-type [K10418]
* DYNLL1 (107126106): dynein light chain LC8-type [K10418]
* 107111864: dynein light chain roadblock-type [K10419]
* DYNLRB1 (107112273): dynein light chain roadblock-type [K10419]
* DYNLT1 (107106611): dynein light chain Tctex-type 1/3 [K10420]
* DCTN2 (107118953): dynactin subunit 2 [K10424]
* DCTN3 (107120854): dynactin subunit 3 [K10425]
* DCTN4 (107120806): dynactin subunit 4 [K10426]
* DCTN5 (107126209): dynactin subunit 5 [K10427]
* DCTN6 (107108058): dynactin subunit 6 [K10428]
* MYL5 (107117236): myosin light chain 5 [K12753]
* MYL7 (107117400): myosin light chain 7 [K12754]
* MYL9 (107112280): myosin light chain 9 [K12755]
* MYL10 (107107690): myosin light chain 10 [K12756]
* 107118014: myosin regulatory light chain 12 [K12757]
* MYL11 (107106266): myosin light chain, phosphorylatable, fast skeletal muscle [K12758]
* TAB3 (107106143): TAK1-binding protein 3 [K12793]
* NLRC4 (107122647): NLR family CARD domain-containing protein 4 [K12805]
* NAIP (107112777): baculoviral IAP repeat-containing protein 1 [K12807]
* 107123687: Rho guanine nucleotide exchange factor 26 [K13744]
* RILP (107119383): Rab-interacting lysosomal protein [K13883]
* BAK1 (107117593): BCL2 antagonist/killer 1 [K14021]
* PLEKHM2 (107111595): pleckstrin homology and RUN domain containing M2 [K15348]
* 107108361: baculoviral IAP repeat-containing protein 2/3 [K16060]
* 107125246: baculoviral IAP repeat-containing protein 2/3 [K16060]
* ACTR1B (107107834): ARP1 actin-related protein 1 homolog B, centractin beta [K16575]
* ACTR1A (107117937): ARP1 actin-related protein 1 homolog A, centractin alpha [K16575]
* ACTR10 (107111167): actin-related protein 10 homolog [K16576]
* ANXA2 (107116359): annexin A2 [K17092]
* 107107618: actin-related protein 2 [K17260]
* ACTR2 (107115229): ARP2 actin related protein 2 homolog [K17260]
* S100A10 (107126259): S100 calcium binding protein A10 [K17274]
* ROCK2 (107114818): Rho associated coiled-coil containing protein kinase 2 [K17388; EC 2.7.11.39]
* EXOC2 (107122709): exocyst complex component 2 [K17637]
* SNX9 (107116381): sorting nexin 9 [K17923]
* SNX18 (107116980): sorting nexin 18 [K17923]
* SNX33 (107121784): sorting nexin 33 [K17923]
* CSE1L (107110178): chromosome segregation 1 like [K18423]
* 107105916: cytohesin [K18441]
* CYTH2 (107113139): cytohesin [K18441]
* CYTH1 (107115322): cytohesin [K18441]
* CYTH3 (107123054): cytohesin [K18441]
* ACTR3 (107105613): ARP3 actin related protein 3 homolog [K18584]
* 107123154: actin-related protein 3B [K18584]
* ELMO2 (107108033): engulfment and cell motility protein 2 [K18985]
* EXOC5 (107106704): exocyst complex component 5 [K19984]
* VPS11 (107124551): VPS11, CORVET/HOPS core subunit [K20179]
* VPS16 (107116386): VPS16, CORVET/HOPS core subunit [K20180]
* VPS18 (107113926): VPS18, CORVET/HOPS core subunit [K20181]
* VPS33A (107115884): VPS33A, CORVET/HOPS core subunit [K20182]
* VPS39 (107108208): VPS39, HOPS complex subunit [K20183]
* VPS41 (107116053): VPS41, HOPS complex subunit [K20184]
* 107119023: GRIP and coiled-coil domain-containing protein 2 [K20282]
* PIK3CG (107108982): phosphatidylinositol-4,5-bisphosphate 3-kinase catalytic subunit gamma [K21289; EC 2.7.1.153]
* RUFY4 (107109414): FYVE and coiled-coil domain-containing protein 1 [K21954]
* FYCO1 (107111415): FYVE and coiled-coil domain-containing protein 1 [K21954]
* PLEKHM1 (107114952): pleckstrin homology and RUN domain containing M1 [K23282]
* DNM2 (107109757): dynamin 2 [K23484; EC 3.6.5.5]
* KPNA4 (107107037): importin subunit alpha-4/3 [K23583]
* KPNA3 (107120145): importin subunit alpha-4/3 [K23583]
* 107112840: wiskott-Aldrich syndrome protein-like [K23612]
* 107115724: neural Wiskott-Aldrich syndrome protein-like [K23612]
* 107120737: wiskott-Aldrich syndrome protein homolog [K23612]
* ABI1 (107113065): abl interactor 1 [K23649]
* 107115049: protein AHNAK2-like [K23934]
* ACBD3 (107125549): Golgi resident protein GCP60 [K23935]
* STX10 (107114374): syntaxin 10 [K23937]
* FHOD1 (107108021): FH1/FH2 domain-containing protein 1 [K23938]
* KPNA1 (107124021): karyopherin subunit alpha 1 [K23940]

Name of this pathway: Salmonella infection - Gekko japonicus (Schlegel's Japanese gecko)
KEGG pathway gja05132
Class: Human Diseases > Infectious disease: bacterial
